# MAG
Organism: Callithrix jacchus

Ligands in cell-cell communication lists:
FN1: listed by ConnectomeDB2025; inferred from the human pair; PMID 11423128